L-lysine biosynthesis via DAP pathway in Erysipelothrix larvae

Class: Amino-acid biosynthesis. Proteins placed by automatic annotation (unreviewed entries).

Sub-pathway: (S)-tetrahydrodipicolinate from L-aspartate
Step 1 of 4: aspartate kinase (EC 2.7.2.4). Genes: AOC36_04480 (A0A109UGV1)
  L-aspartate + ATP = 4-phospho-L-aspartate + ADP [RHEA:23776]
Step 2 of 4: aspartate-semialdehyde dehydrogenase (EC 1.2.1.11). Genes: asd (AOC36_04485, A0A0X8GZS8)
  L-aspartate 4-semialdehyde + phosphate + NADP(+) = 4-phospho-L-aspartate + NADPH + H(+) [RHEA:24284]
Step 3 of 4: 4-hydroxy-tetrahydrodipicolinate synthase (EC 4.3.3.7). Genes: AOC36_10275 (A0A0X8H1E9)
  L-aspartate 4-semialdehyde + pyruvate = (2S,4S)-4-hydroxy-2,3,4,5-tetrahydrodipicolinate + H2O + H(+) [RHEA:34171]
